Organism: Algoriella xinjiangensis. Proteins placed by automatic annotation (unreviewed entries).

Sub-pathway: adenosylcobalamin from cob(II)yrinate a,c-diamide
Step 2 of 7: corrinoid adenosyltransferase (EC 2.5.1.17). Genes: SAMN05421738_106173 (A0A1I4W6J0)
  2 cob(II)alamin + reduced [electron-transfer flavoprotein] + 2 ATP = 2 adenosylcob(III)alamin + 2 triphosphate + oxidized [electron-transfer flavoprotein] + 3 H(+) [RHEA:28671]
  2 cob(II)yrinate a,c diamide + reduced [electron-transfer flavoprotein] + 2 ATP = 2 adenosylcob(III)yrinate a,c-diamide + 2 triphosphate + oxidized [electron-transfer flavoprotein] + 3 H(+) [RHEA:11528]
Step 7 of 7: adenosylcobinamide-GDP ribazoletransferase (EC 2.7.8.26). Genes: cobS (SAMN05421738_10258, A0A1I4T5J0)
  alpha-ribazole + adenosylcob(III)inamide-GDP = adenosylcob(III)alamin + GMP + H(+) [RHEA:16049]
  alpha-ribazole 5'-phosphate + adenosylcob(III)inamide-GDP = adenosylcob(III)alamin 5'-phosphate + GMP + H(+) [RHEA:23560]

Pathway: adenosylcobalamin biosynthesis (cofactor biosynthesis) in Algoriella xinjiangensis.
